EMBL GEMs Leptospira santarosai serovar Shermani str LT 821: Lipopolysaccharide Biosynthesis / Recycling
Organism: Leptospira santarosai serovar Shermani str LT 821
57 reactions and 27 genes.
The model file names no subsystems; reactions are grouped by the subsystem or pathway that their identifiers have in BiGG, VMH, KEGG or MetaCyc, so a group may be only a fragment of its pathway.

1. 3-deoxy -D-manno-octulosonic -acid 8-phosphate synthase, EC 2.5.1.55
   D-Arabinose 5-phosphate + H2O + Phosphoenolpyruvate => 3-Deoxy-D-manno-octulosonate 8-phosphate + Phosphate  (cytosol)
   Genes: WP_004460642.1

2. 3-deoxy-manno-octulosonate-8-phosphatase, EC 3.1.3.45
   H2O + 3-Deoxy-D-manno-octulosonate 8-phosphate => 3-Deoxy-D-manno-2-octulosonate + Phosphate  (cytosol)

3. 3-deoxy-manno-octulosonate cytidylyltransferase, EC 2.7.7.38
   CTP + 3-Deoxy-D-manno-2-octulosonate => CMP-3-deoxy-D-manno-octulosonate + Diphosphate  (cytosol)
   Genes: WP_004460752.1

4. 3-deoxy-D-manno-octulosonic acid transferase, EC 2.4.99.12
   CMP-3-deoxy-D-manno-octulosonate + 2,3,2'3'-Tetrakis(beta-hydroxymyristoyl)-D-glucosaminyl-1,6-beta-D-glucosamine 1,4'-bisphosphate => CMP + H+ + KDO-lipid IV(A)  (cytosol)
   Genes: WP_004461625.1

5. 3-deoxy-D-manno-octulosonic acid transferase, EC 2.4.99.13
   CMP-3-deoxy-D-manno-octulosonate + KDO-lipid IV(A) => CMP + H+ + KDO(2)-lipid IV(A)  (cytosol)
   Genes: WP_004461625.1

6. Endotoxin Synthesis (lauroyl transferase), EC 2.3.1.241
   Dodecanoyl-ACP (n-C12:0ACP) + KDO(2)-lipid IV(A) => Acyl carrier protein + KDO(2)-lipid IV(A) with laurate  (cytosol)
   Genes: WP_004460424.1

7. UDP-N-acetylglucosamine acyltransferase, EC 2.3.1.129
   (R)-3-Hydroxytetradecanoyl-[acyl-carrier protein] + UDP-N-acetyl-D-glucosamine <=> Acyl carrier protein + UDP-3-O-(3-hydroxytetradecanoyl)-N-acetylglucosamine  (cytosol)
   Genes: WP_004461236.1 or (WP_000753030.1 and WP_004461236.1)

8. UDP-2-N-acetylglucose-2,3-diamine acyltransferase
   (R)-3-Hydroxytetradecanoyl-[acyl-carrier protein] + UDP-2-N-acetylglucose-2,3-diamine <=> Acyl carrier protein + H+ + UDP-3-N-(3-hydroxytetradecanoyl)-2-N-acetylglucosediamine  (cytosol)
   Genes: WP_004461236.1

9. UDP-3-N-2-N-acetylglucosediamine deacetylase
   H2O + UDP-3-N-(3-hydroxytetradecanoyl)-2-N-acetylglucosediamine => Acetate + UDP-3-N-(3-hydroxytetradecanoyl)-glucose-2,3-diamine  (cytosol)

10. UDP-3-N-(3-hydroxymyristoyl)glucosediamine 2-N-acyltransferase
   (R)-3-Hydroxytetradecanoyl-[acyl-carrier protein] + UDP-3-N-(3-hydroxytetradecanoyl)-glucose-2,3-diamine => Acyl carrier protein + H+ + UDP-2,3-bis(3-hydroxytetradecanoyl)glucosediamine  (cytosol)
   Genes: WP_004462695.1

11. Lipid A disaccaride synthase (glucosediaminyl)
   2,3-Bis(3-hydroxytetradecanoyl)-beta-D-glucosediamine 1-phosphate + UDP-2,3-bis(3-hydroxytetradecanoyl)glucosediamine => H+ + UDP + Lipid A Disaccharide (glucosediaminyl)  (cytosol)
   Genes: WP_004471635.1

12. Tetraacyldisaccharide 4'kinase (glucosediaminyl)
   ATP + Lipid A Disaccharide (glucosediaminyl) => ADP + H+ + 2,3,2'3'-Tetrakis(beta-hydroxymyristoyl)-D-glucosaminyl-1,6-beta-D-glucosediaminyl 1,4'-bisphosphate  (cytosol)
   Genes: WP_032921386.1

13. 3-deoxy-D-manno-octulosonic acid transferase (glucosediaminyl)
   CMP-3-deoxy-D-manno-octulosonate + 2,3,2'3'-Tetrakis(beta-hydroxymyristoyl)-D-glucosaminyl-1,6-beta-D-glucosediaminyl 1,4'-bisphosphate => CMP + H+ + KDO-lipid IV(A) (glucosediaminyl)  (cytosol)

14. 3-deoxy-D-manno-octulosonic acid transferase (glucosediaminyl)
   CMP-3-deoxy-D-manno-octulosonate + KDO-lipid IV(A) (glucosediaminyl) => CMP + H+ + KDO(2)-lipid IV(A) (glucosediaminyl)  (cytosol)

15. Endotoxin Synthesis (lauroyl transferase) (glucosediaminyl)
   Dodecanoyl-ACP (n-C12:0ACP) + KDO(2)-lipid IV(A) (glucosediaminyl) => Acyl carrier protein + KDO(2)-lipid IV(A) with laurate (glucosediaminyl)  (cytosol)

16. Endotoxin Synthesis (myristoyl transferase) (glucosediaminyl)
   Myristoyl-ACP (n-C14:0ACP) + KDO(2)-lipid IV(A) with laurate (glucosediaminyl) => Acyl carrier protein + KDO(2)-lipid (A) (glucosediaminyl)  (cytosol)

17. Heptosyltransferase I (LPS core synthesis) (glucosediaminyl)
   ADP-L-glycero-D-manno-heptose + KDO(2)-lipid (A) (glucosediaminyl) => ADP + H+ + Heptosyl-kdo2-lipidA (glucosediaminyl)  (cytosol)

18. Heptosyltransferase II (LPS core synthesis) (glucosediaminyl)
   ADP-L-glycero-D-manno-heptose + Heptosyl-kdo2-lipidA (glucosediaminyl) => ADP + H+ + Heptosyl-heptosyl-kdo2-lipidA (glucosediaminyl)  (cytosol)
   Genes: WP_004457918.1

19. Glucosyltransferase (LPS core synthesis) (glucosediamine) (glucosyl-(1->4Hep1)-heptosyl-(1->3)-heptosyl-(1->5)-kdo2-lipidA)
   UDPglucose + Heptosyl-heptosyl-kdo2-lipidA (glucosediaminyl) => H+ + UDP + Glucosyl-heptosyl-heptosyl-kdo2-lipidA (glucosediamine)  (cytosol)
   Genes: WP_004459016.1

20. Heptosyltransferase (LPS core synthesis) (glucosediamine) (heptosyl-(1->3Hep2)-glucosyl-(1->4Hep1)-heptosyl-(1->3)-heptosyl-(1->5)-kdo2-lipidA)
   ADP-L-glycero-D-manno-heptose + Glucosyl-heptosyl-heptosyl-kdo2-lipidA (glucosediamine) => ADP + H+ + Heptosyl-glucosyl-heptosyl-heptosyl-kdo2-lipidA (glucosediamine)  (cytosol)

21. Geobacter metallireucens modelified lipid A transport via ABC system (periplasm)
   ATP [cytosol] + H2O [cytosol] + Heptosyl-glucosyl-heptosyl-heptosyl-kdo2-lipidA (glucosediamine) [cytosol] => ADP [cytosol] + H+ [cytosol] + Phosphate [cytosol] + Heptosyl-glucosyl-heptosyl-heptosyl-kdo2-lipidA (glucosediamine) [periplasm]
   Genes: WP_004457781.1

22. 4-amino-4-deoxy-L-arabinotransferase (LPS lipid A modification, periplasmic face of membrane))
   Undecaprenyl phosphate-4-amino-4-deoxy-L-arabinose + Heptosyl-glucosyl-heptosyl-heptosyl-kdo2-lipidA (glucosediamine) => Undecaprenyl phosphate + 4-Amino-4-deoxy-L-arabinose modified core oligosaccharide lipid A (G. metallireducens, variant 2)  (periplasm)
   Genes: WP_004458101.1

23. G. metallireducens core lipid A transport via ABC system (periplasm to extracellular)
   ATP [cytosol] + H2O [cytosol] + 4-Amino-4-deoxy-L-arabinose modified core oligosaccharide lipid A (G. metallireducens, variant 2) [periplasm] => ADP [cytosol] + H+ [cytosol] + Phosphate [cytosol] + 4-Amino-4-deoxy-L-arabinose modified core oligosaccharide lipid A (G. metallireducens, variant 2) [extracellular space]

24. Undecaprenyl phosphate transport (cytoplasm to periplasm)
   Undecaprenyl phosphate [periplasm] => Undecaprenyl phosphate [cytosol]

25. Undecaprenyl phosphate-L-Ara4FN transferase
   Undecaprenyl phosphate + Uridine 5''-diphospho-{beta}-4-deoxy-4-formamido-L-arabinose => Undecaprenyl phosphate-4-amino-4-formyl-L-arabinose + UDP  (cytosol)
   Genes: WP_004459124.1 or WP_004465813.1

26. Undecaprenyl phosphate-L-Ara4FN formylase
   H2O + Undecaprenyl phosphate-4-amino-4-formyl-L-arabinose => Formate + Undecaprenyl phosphate-4-amino-4-deoxy-L-arabinose  (cytosol)

27. Transport (cytoplasm to periplasm)
   Undecaprenyl phosphate-4-amino-4-deoxy-L-arabinose [cytosol] => Undecaprenyl phosphate-4-amino-4-deoxy-L-arabinose [periplasm]

28. 4-amino-4-deoxy-L-arabinotransferase (LPS lipid A modification, periplasmic face of membrane))
   Undecaprenyl phosphate-4-amino-4-deoxy-L-arabinose + Heptosyl-glucosyl-heptosyl-heptosyl-kdo2-lipidA => Undecaprenyl phosphate + 4-Amino-4-deoxy-L-arabinose modified core oligosaccharide lipid A (G. metallireducens, variant 1)  (periplasm)
   Genes: WP_004458101.1

29. G. metallireducens core lipid A transport via ABC system (periplasm to extracellular)
   ATP [cytosol] + H2O [cytosol] + 4-Amino-4-deoxy-L-arabinose modified core oligosaccharide lipid A (G. metallireducens, variant 1) [periplasm] => ADP [cytosol] + H+ [cytosol] + Phosphate [cytosol] + 4-Amino-4-deoxy-L-arabinose modified core oligosaccharide lipid A (G. metallireducens, variant 1) [extracellular space]

30. UDP-N-2,N-3-di-(3-hydroxyacyl)glucosediamine pyrophosphatase
   H2O + UDP-2,3-bis(3-hydroxytetradecanoyl)glucosediamine => 2 H+ + UMP + 2,3-Bis(3-hydroxytetradecanoyl)-beta-D-glucosediamine 1-phosphate  (cytosol)

31. UDP-3-O-acetylglucosamine deacetylase, EC 3.5.1.108
   H2O + UDP-3-O-(3-hydroxytetradecanoyl)-N-acetylglucosamine => Acetate + UDP-3-O-(3-hydroxytetradecanoyl)-D-glucosamine  (cytosol)
   Genes: WP_004461055.1

32. UDP-3-O-(3-hydroxymyristoyl)glucosamine acyltransferase, EC 2.3.1.191
   (R)-3-Hydroxytetradecanoyl-[acyl-carrier protein] + UDP-3-O-(3-hydroxytetradecanoyl)-D-glucosamine => Acyl carrier protein + H+ + UDP-2,3-bis(3-hydroxytetradecanoyl)glucosamine  (cytosol)
   Genes: WP_004462647.1 or WP_004462695.1

33. Lipid A disaccaride synthase, EC 2.4.1.182
   2,3-Bis(3-hydroxytetradecanoyl)-beta-D-glucosaminyl 1-phosphate + UDP-2,3-bis(3-hydroxytetradecanoyl)glucosamine => H+ + Lipid A Disaccharide + UDP  (cytosol)
   Genes: WP_004471635.1

34. Tetraacyldisaccharide 4'kinase, EC 2.7.1.130
   ATP + Lipid A Disaccharide => ADP + H+ + 2,3,2'3'-Tetrakis(beta-hydroxymyristoyl)-D-glucosaminyl-1,6-beta-D-glucosamine 1,4'-bisphosphate  (cytosol)
   Genes: WP_032921386.1

35. UDP-sugar hydrolase, EC 3.6.1.54
   H2O + UDP-2,3-bis(3-hydroxytetradecanoyl)glucosamine => 2 H+ + 2,3-Bis(3-hydroxytetradecanoyl)-beta-D-glucosaminyl 1-phosphate + UMP  (cytosol)

36. Endotoxin Synthesis (myristoyl transferase), EC 2.3.1.243
   KDO(2)-lipid IV(A) with laurate + Myristoyl-ACP (n-C14:0ACP) => Acyl carrier protein + KDO(2)-lipid (A)  (cytosol)

37. Heptosyltransferase I (LPS core synthesis), EC 2.4
   ADP-L-glycero-D-manno-heptose + KDO(2)-lipid (A) => ADP + H+ + Heptosyl-kdo2-lipidA  (cytosol)

38. Heptosyltransferase II (LPS core synthesis), EC 2
   ADP-L-glycero-D-manno-heptose + Heptosyl-kdo2-lipidA => ADP + H+ + Heptosyl-heptosyl-kdo2-lipidA  (cytosol)
   Genes: WP_004457918.1

39. Glucosyltransferase (LPS core synthesis) (glucosyl-(1->4Hep1)-heptosyl-(1->3)-heptosyl-(1->5)-kdo2-lipidA)
   Heptosyl-heptosyl-kdo2-lipidA + UDPglucose => H+ + UDP + Glucosyl-heptosyl-heptosyl-kdo2-lipidA  (cytosol)
   Genes: WP_004459016.1

40. Heptosyltransferase (LPS core synthesis) (heptosyl-(1->3Hep2)-glucosyl-(1->4Hep1)-heptosyl-(1->3)-heptosyl-(1->5)-kdo2-lipidA)
   ADP-L-glycero-D-manno-heptose + Glucosyl-heptosyl-heptosyl-kdo2-lipidA => ADP + H+ + Heptosyl-glucosyl-heptosyl-heptosyl-kdo2-lipidA  (cytosol)

41. Geobacter metallireucens modelified lipid A transport via ABC system (periplasm)
   ATP [cytosol] + H2O [cytosol] + Heptosyl-glucosyl-heptosyl-heptosyl-kdo2-lipidA [cytosol] => ADP [cytosol] + H+ [cytosol] + Phosphate [cytosol] + Heptosyl-glucosyl-heptosyl-heptosyl-kdo2-lipidA [periplasm]
   Genes: WP_004457781.1

42. Lipid A transport via ABC system (periplasm)
   ATP [cytosol] + H2O [cytosol] + KDO(2)-lipid (A) [cytosol] => ADP [cytosol] + H+ [cytosol] + Phosphate [cytosol] + KDO(2)-lipid (A) [periplasm]
   Genes: WP_004457781.1

43. Lipid A transport via ABC system (periplasm to extracellular)
   ATP [cytosol] + H2O [cytosol] + KDO(2)-lipid (A) [periplasm] => ADP [cytosol] + H+ [cytosol] + Phosphate [cytosol] + KDO(2)-lipid (A) [extracellular space]

44. Endotoxin Synthesis (palmitoleoyl ACP)
   Cis-hexadec-9-enoyl-[acyl-carrier protein] (n-C16:1) + KDO(2)-lipid IV(A) => Acyl carrier protein + KDO(2)-lipid IV(A) with palmitoleoyl  (cytosol)
   Genes: WP_004460424.1

45. Endotoxin Synthesis (myristoyl transferase)
   KDO(2)-lipid IV(A) with palmitoleoyl + Myristoyl-ACP (n-C14:0ACP) => Acyl carrier protein + Cold adapted KDO(2)-lipid (A)  (cytosol)

46. Lipid (cold) A transport via ABC system (periplasm)
   ATP [cytosol] + H2O [cytosol] + Cold adapted KDO(2)-lipid (A) [cytosol] => ADP [cytosol] + H+ [cytosol] + Phosphate [cytosol] + Cold adapted KDO(2)-lipid (A) [periplasm]
   Genes: WP_004457781.1

47. Cold lipid A transport via vector (periplasm to extracellular)
   Cold adapted KDO(2)-lipid (A) [periplasm] => Cold adapted KDO(2)-lipid (A) [extracellular space]

48. Sedoheptulose 7-phosphate isomerase, EC 5.3.1.28
   Sedoheptulose 7-phosphate => D-Glycero-D-manno-heptose 7-phosphate  (cytosol)
   Genes: WP_004460143.1

49. D-glycero-D-manno-heptose 7-phosphate kinase
   ATP + D-Glycero-D-manno-heptose 7-phosphate => ADP + D-Glycero-D-manno-heptose 1,7-bisphosphate + H+  (cytosol)
   Genes: WP_004460640.1 or WP_004463881.1

50. D-glycero-D-manno-heptose 1,7-bisphosphate phosphatase
   D-Glycero-D-manno-heptose 1,7-bisphosphate + H2O => D-Glycero-D-manno-heptose 1-phosphate + Phosphate  (cytosol)

51. D-glycero-D-manno-hepose 1-phosphate adenyltransferase, EC 2.7.7.70
   ATP + D-Glycero-D-manno-heptose 1-phosphate + H+ => ADP-D-glycero-D-manno-heptose + Diphosphate  (cytosol)
   Genes: WP_004460640.1 or WP_004463881.1

52. ADP-D-glycero-D-manno-heptose epimerase, EC 5.1.3.20
   ADP-D-glycero-D-manno-heptose => ADP-L-glycero-D-manno-heptose  (cytosol)
   Genes: WP_004483289.1

53. UDP-N-acetylglucosamine 3-dehydrogenase, NAD-dependent
   NAD+ + UDP-N-acetyl-D-glucosamine <=> H+ + NADH + UDP-2-acetamido-2-deoxy-alpha-D-ribo-hexopyranos-3-ulose  (cytosol)
   Genes: WP_004462709.1

54. UDP-2-acetamido-2-deoxy-alpha-D-ribo-hexopyranos-3-ulose 3-aminotransferase
   L-Glutamate + UDP-2-acetamido-2-deoxy-alpha-D-ribo-hexopyranos-3-ulose <=> 2-Oxoglutarate + UDP-2-N-acetylglucose-2,3-diamine  (cytosol)
   Genes: WP_004462146.1

55. UDP-4''-ketopentose:UDP-4-amino-4-deoxy-L-arabinose aminotransferase, EC 2.6.1.87
   L-Glutamate + UDP-4-keto-pyranose <=> 2-Oxoglutarate + Uridine 5''-diphospho-{beta}-4-deoxy-4-amino-L-arabinose  (cytosol)
   Genes: WP_004459441.1 or WP_004460480.1 or WP_004462128.1

56. UDP-L-Ara4N formyltransferase, EC 2.1.2.13
   10-Formyltetrahydrofolate + Uridine 5''-diphospho-{beta}-4-deoxy-4-amino-L-arabinose => H+ + 5,6,7,8-Tetrahydrofolate + Uridine 5''-diphospho-{beta}-4-deoxy-4-formamido-L-arabinose  (cytosol)
   Genes: WP_004462888.1

57. UDP-glucuronate C-4'' decarboxylase, EC 1.1.1.305
   NAD+ + UDP-D-glucuronate => CO2 + NADH + UDP-4-keto-pyranose  (cytosol)

Genes: WP_004483289.1, WP_004460424.1, WP_004459016.1, WP_004457781.1, WP_004460640.1, WP_004463881.1, WP_004457918.1, WP_004460752.1, WP_004460642.1, WP_004458101.1, WP_004471635.1, WP_004461625.1, WP_004460143.1, WP_032921386.1, WP_004462647.1, WP_004462695.1, WP_004462709.1, WP_004462146.1, WP_004461236.1, WP_000753030.1, WP_004459441.1, WP_004460480.1, WP_004462128.1, WP_004461055.1, WP_004462888.1, WP_004459124.1, WP_004465813.1